Organism: Moniliophthora roreri MCA 2997. Proteins placed by automatic annotation (unreviewed entries).

Member: tRNA carboxymethyluridine synthase (EC 2.3.1.311). Genes: Moror_2748 (V2XEY3)
  uridine(34) in tRNA + acetyl-CoA + S-adenosyl-L-methionine + H2O = 5-(carboxymethyl)uridine(34) in tRNA + 5'-deoxyadenosine + L-methionine + CoA + 2 H(+) [RHEA:61020]
Other members. Genes: UBA4 (Moror_1226, V2WR19), Moror_11622 (V2X0V2), Moror_15287 (V2X213), Moror_15263 (V2X538), NCS2 (Moror_14329, V2X6C3), Moror_143 (V2XGQ9), URM1 (Moror_4658, V2XID8), NCS6 (Moror_8854, V2XJY6), Moror_17494 (V2XV62)

Pathway: 5-methoxycarbonylmethyl-2-thiouridine-tRNA biosynthesis (trna modification) in Moniliophthora roreri MCA 2997.
